MapMan bin: Cell wall organisation > pectin > xylogalacturonan > biosynthesis
Species: Amborella trichopoda
Database: MapMan bin assignment (PLAZA 5.0)
Identifier: 21.3.4.1
Parent bin: Cell wall organisation > pectin > xylogalacturonan
Child terms with annotated genes: Cell wall organisation > pectin > xylogalacturonan > biosynthesis > xylogalacturonan xylosyltransferase (5)

Cell wall organisation > pectin > xylogalacturonan > biosynthesis > xylogalacturonan xylosyltransferase (5):
ATR0686G106, ATR0800G001, ATR0800G006, ATR0800G033, ATR0800G068
